A KEGG organism pathway
Organism: Arthrobacter agilis (Prokaryotes > Bacteria > Actinomycetota > Arthrobacter)
The steps and any description are KEGG's general ones. This genome's genes are matched to them by orthology.
Only part of this genome's gene assignments is listed here.

[Reactions]
Urea => Urea-1-carboxylate. ATP + Urea + HCO3- <=> ADP + Orthophosphate + Urea-1-carboxylate (R00774, EC 6.3.4.6). Catalysed by urea/guanidine carboxylase: accC_2 (NCTC2676_1_01188).
Urea-1-carboxylate => CO2. Urea-1-carboxylate + H2O <=> 2 CO2 + 2 Ammonia (R00005, EC 3.5.1.54). Catalysed by allophanate hydrolase: gatA_3 (NCTC2676_1_01187).
ATP + Guanidine + HCO3- <=> ADP + Orthophosphate + Carboxyguanidine (R13626, EC 6.3.4.26). Catalysed by urea/guanidine carboxylase: accC_2.

Name of this pathway: Atrazine degradation - Arthrobacter agilis
KEGG pathway aagi00791
Class: Metabolism > Xenobiotics biodegradation and metabolism
